DNA replication in Legionella geestiana

Class: Genetic information processing. Proteins placed by automatic annotation (unreviewed entries).

Member: ribonucleoside-diphosphate reductase (EC 1.17.4.1). Genes: Lgee_1082 (A0A0W0TX07), rir1 (Lgee_1083, A0A0W0TXV2)
  a 2'-deoxyribonucleoside 5'-diphosphate + [thioredoxin]-disulfide + H2O = a ribonucleoside 5'-diphosphate + [thioredoxin]-dithiol [RHEA:23252]
